Organism: Krasilnikoviella flava. Proteins placed by automatic annotation (unreviewed entries).

Sub-pathway: L-threonine from L-aspartate
Step 1 of 5: aspartate kinase (EC 2.7.2.4). Genes: SAMN04324258_0753 (A0A1T5INQ2)
  L-aspartate + ATP = 4-phospho-L-aspartate + ADP [RHEA:23776]
Step 2 of 5: aspartate-semialdehyde dehydrogenase (EC 1.2.1.11). Genes: asd (SAMN04324258_0752, A0A1T5INS9)
  L-aspartate 4-semialdehyde + phosphate + NADP(+) = 4-phospho-L-aspartate + NADPH + H(+) [RHEA:24284]
Step 3 of 5: homoserine dehydrogenase (EC 1.1.1.3). Genes: SAMN04324258_0140 (A0A1T5I850)
  L-homoserine + NAD(+) = L-aspartate 4-semialdehyde + NADH + H(+) [RHEA:15757]
  L-homoserine + NADP(+) = L-aspartate 4-semialdehyde + NADPH + H(+) [RHEA:15761]
Step 4 of 5: homoserine kinase (EC 2.7.1.39). Genes: thrB (SAMN04324258_0138, A0A1T5I803)
  L-homoserine + ATP = O-phospho-L-homoserine + ADP + H(+) [RHEA:13985]
Step 5 of 5: threonine synthase (EC 4.2.3.1). Genes: SAMN04324258_0139 (A0A1T5I8X6)
  O-phospho-L-homoserine + H2O = L-threonine + phosphate [RHEA:10840]

Pathway: L-threonine biosynthesis (amino-acid biosynthesis) in Krasilnikoviella flava.
